Organism: Brassica napus
Source: MapMan bin assignment (PLAZA 5.0)

Subunit alpha (15):
A03p29000, A03p37610, A05p37010, A07p15370, A09p28670, A10p24500, C01p52880, C03p35040, C03p45600, C05p55440, C07p22610, C07p22680, C09p36400, C09p51290, C09p63240

Subunit beta (12):
A02p18630, A06p13940, A07p29880, A07p39180, A08p30670, A09p60180, C02p30860, C05p16260, C06p34130, C06p47370, C08p18240, C08p43620

MapMan bin: Protein homeostasis > protein quality control > ribosome-associated chaperone activities > NAC chaperone heterodimer
Identifier: 19.1.2.1
Parent bin: Protein homeostasis > protein quality control > ribosome-associated chaperone activities
Child terms with annotated genes: Protein homeostasis > protein quality control > ribosome-associated chaperone activities > NAC chaperone heterodimer > subunit alpha (15); Protein homeostasis > protein quality control > ribosome-associated chaperone activities > NAC chaperone heterodimer > subunit beta (12)
